# Valine, leucine and isoleucine degradation - Mycobacterium hainanense
KEGG pathway mhaf00280
Organism: Mycobacterium hainanense (Prokaryotes > Bacteria > Actinomycetota > Mycobacterium)
The steps and any description are KEGG's general ones. This genome's genes are matched to them by orthology.
Only part of this genome's gene assignments is listed here.
Class: Metabolism > Amino acid metabolism

Reactions
  4-Methyl-2-oxopentanoate + Thiamin diphosphate => 3-Methyl-1-hydroxybutyl-ThPP. 4-Methyl-2-oxopentanoate + Thiamin diphosphate <=> 3-Methyl-1-hydroxybutyl-ThPP + CO2 (R07601, EC 1.2.4.4). Catalysed by 2-oxoisovalerate dehydrogenase E1 component subunit alpha: pdhA (ACEL92_08580); 2-oxoisovalerate dehydrogenase E1 component subunit beta: bkdB (ACEL92_08585).
  3-Methyl-1-hydroxybutyl-ThPP + Enzyme N6-(lipoyl)lysine <=> [Dihydrolipoyllysine-residue (2-methylpropanoyl)transferase] S-(3-methylbutanoyl)dihydrolipoyllysine + Thiamin diphosphate (R07602, EC 1.2.4.4). Catalysed by 2-oxoisovalerate dehydrogenase E1 component subunit alpha: pdhA; 2-oxoisovalerate dehydrogenase E1 component subunit beta: bkdB.
  Enzyme N6-(dihydrolipoyl)lysine => Enzyme N6-(lipoyl)lysine. Enzyme N6-(dihydrolipoyl)lysine + NAD+ <=> Enzyme N6-(lipoyl)lysine + NADH + H+ (R07618, EC 1.8.1.4). Catalysed by dihydrolipoyl dehydrogenase: lpdA (ACEL92_24030).
  Propanoyl-CoA => (S)-Methylmalonyl-CoA. ATP + Propanoyl-CoA + HCO3- <=> ADP + Orthophosphate + (S)-Methylmalonyl-CoA (R01859, EC 6.4.1.3). Catalysed by acyl-CoA carboxylase epsilon subunit: ACEL92_21570.
  (R)-Methylmalonyl-CoA <=> Succinyl-CoA (R00833, EC 5.4.99.2). Catalysed by methylmalonyl-CoA mutase: scpA (ACEL92_15860), mutA (ACEL92_15865).
  3-Methyl-2-oxobutanoic acid + Thiamin diphosphate => 2-Methyl-1-hydroxypropyl-ThPP. 3-Methyl-2-oxobutanoic acid + Thiamin diphosphate <=> 2-Methyl-1-hydroxypropyl-ThPP + CO2 (R07599, EC 1.2.4.4). Catalysed by 2-oxoisovalerate dehydrogenase E1 component subunit alpha: pdhA; 2-oxoisovalerate dehydrogenase E1 component subunit beta: bkdB.
  2-Methyl-1-hydroxypropyl-ThPP + Enzyme N6-(lipoyl)lysine <=> [Dihydrolipoyllysine-residue (2-methylpropanoyl)transferase] S-(2-methylpropanoyl)dihydrolipoyllysine + Thiamin diphosphate (R07600, EC 1.2.4.4). Catalysed by 2-oxoisovalerate dehydrogenase E1 component subunit alpha: pdhA; 2-oxoisovalerate dehydrogenase E1 component subunit beta: bkdB.
  (S)-3-Methyl-2-oxopentanoic acid + Thiamin diphosphate => 2-Methyl-1-hydroxybutyl-ThPP. (S)-3-Methyl-2-oxopentanoic acid + Thiamin diphosphate <=> 2-Methyl-1-hydroxybutyl-ThPP + CO2 (R07603, EC 1.2.4.4). Catalysed by 2-oxoisovalerate dehydrogenase E1 component subunit alpha: pdhA; 2-oxoisovalerate dehydrogenase E1 component subunit beta: bkdB.
  Enzyme N6-(lipoyl)lysine + 2-Methyl-1-hydroxybutyl-ThPP => [Dihydrolipoyllysine-residue (2-methylpropanoyl)transferase] S-(2-methylbutanoyl)dihydrolipoyllysine + Thiamin diphosphate. 2-Methyl-1-hydroxybutyl-ThPP + Enzyme N6-(lipoyl)lysine <=> [Dihydrolipoyllysine-residue (2-methylpropanoyl)transferase] S-(2-methylbutanoyl)dihydrolipoyllysine + Thiamin diphosphate (R07604, EC 1.2.4.4). Catalysed by 2-oxoisovalerate dehydrogenase E1 component subunit alpha: pdhA; 2-oxoisovalerate dehydrogenase E1 component subunit beta: bkdB.
  2-Methylacetoacetyl-CoA => Propanoyl-CoA + Acetyl-CoA. Propanoyl-CoA + Acetyl-CoA <=> CoA + 2-Methylacetoacetyl-CoA (R00927, EC 2.3.1.16). Catalysed by acetyl-CoA acyltransferase: ACEL92_06830, ACEL92_21235.
  Acetyl-CoA <=> Acetoacetyl-CoA. 2 Acetyl-CoA <=> CoA + Acetoacetyl-CoA (R00238, EC 2.3.1.16, 2.3.1.9). Catalysed by acetyl-CoA C-acetyltransferase: ACEL92_05010, ACEL92_13560; acetyl-CoA acyltransferase: ACEL92_06830, ACEL92_21235.
  (S)-3-Hydroxyisobutyrate <=> (S)-Methylmalonate semialdehyde. (S)-3-Hydroxyisobutyrate + NAD+ <=> (S)-Methylmalonate semialdehyde + NADH + H+ (R05066, EC 1.1.1.31). Catalysed by 3-hydroxyisobutyrate dehydrogenase: mmsB (ACEL92_22575).
  (S)-Methylmalonate semialdehyde => Methylmalonate. (S)-Methylmalonate semialdehyde + NAD+ + H2O <=> Methylmalonate + NADH + H+ (R03869, EC 1.2.1.3). Catalysed by aldehyde dehydrogenase (NAD+): ACEL92_09450.
  L-3-Aminoisobutanoate <=> (S)-Methylmalonate semialdehyde. L-3-Aminoisobutanoate + 2-Oxoglutarate <=> (S)-Methylmalonate semialdehyde + L-Glutamate (R04188, EC 2.6.1.22). Catalysed by 4-aminobutyrate aminotransferase / (S)-3-amino-2-methylpropionate transaminase / 5-aminovalerate transaminase: gabT (ACEL92_16855).
